Organism: Roseofilum reptotaenium AO1-A. Proteins placed by automatic annotation (unreviewed entries).

Member: cytochrome-c oxidase (EC 7.1.1.9). Genes: BI308_08060 (A0A1L9QU06)
  4 Fe(II)-[cytochrome c] + O2 + 8 H(+)(in) = 4 Fe(III)-[cytochrome c] + 2 H2O + 4 H(+)(out) [RHEA:11436]

Pathway: oxidative phosphorylation (energy metabolism) in Roseofilum reptotaenium AO1-A.
